Heme A biosynthesis in Cytobacillus solani

Class: Porphyrin-containing compound metabolism. Proteins placed by automatic annotation (unreviewed entries).

Sub-pathway: heme A from heme O
Step 1 of 1: heme a synthase (EC 1.17.99.9). Genes: ctaA (AN957_10470, A0A0Q3SHI0)
  Fe(II)-heme o + 2 A + H2O = Fe(II)-heme a + 2 AH2 [RHEA:63388]
